A KEGG organism pathway
Organism: Mycovorax composti (Prokaryotes > Bacteria > Bacteroidota > Mycovorax)
Genes are placed on KEGG's reference pathway by orthology. The organism may not use every step.
Only part of this genome's gene assignments is listed here.

Reaction sequence 1
(1) alpha-D-Glucose => alpha-D-Glucose 6-phosphate. ATP + alpha-D-Glucose <=> ADP + alpha-D-Glucose 6-phosphate (R01786, EC 2.7.1.2). Catalysed by glucokinase: glcK (PIECOFPK_01670).
(2) alpha-D-Glucose 6-phosphate <=> D-Fructose 6-phosphate (R13199, EC 5.3.1.9). Catalysed by glucose-6-phosphate isomerase: pgi (PIECOFPK_01333).
(3) D-Fructose 6-phosphate => D-Fructose 1,6-bisphosphate. ATP + D-Fructose 6-phosphate <=> ADP + D-Fructose 1,6-bisphosphate (R00756, EC 2.7.1.11). Catalysed by ATP-dependent phosphofructokinase / diphosphate-dependent phosphofructokinase: pfp (PIECOFPK_02641).
(4) D-Fructose 1,6-bisphosphate <=> Glycerone phosphate + D-Glyceraldehyde 3-phosphate (R01068, EC 4.1.2.13). Catalysed by fructose-bisphosphate aldolase, class II: fba (PIECOFPK_01573).
(5) Glycerone phosphate <=> D-Glyceraldehyde 3-phosphate. D-Glyceraldehyde 3-phosphate <=> Glycerone phosphate (R01015, EC 5.3.1.1). Catalysed by triosephosphate isomerase (TIM): tpiA (PIECOFPK_01338).
(6) D-Glyceraldehyde 3-phosphate <=> 3-Phospho-D-glyceroyl phosphate. D-Glyceraldehyde 3-phosphate + Orthophosphate + NAD+ <=> 3-Phospho-D-glyceroyl phosphate + NADH + H+ (R01061, EC 1.2.1.12). Catalysed by glyceraldehyde 3-phosphate dehydrogenase (phosphorylating): gap (PIECOFPK_01441).
(7) 3-Phospho-D-glyceroyl phosphate <=> 3-Phospho-D-glycerate. ATP + 3-Phospho-D-glycerate <=> ADP + 3-Phospho-D-glyceroyl phosphate (R01512, EC 2.7.2.3). Catalysed by phosphoglycerate kinase: pgk (PIECOFPK_01443).
(8) 3-Phospho-D-glycerate <=> 2-Phospho-D-glycerate. 2-Phospho-D-glycerate <=> 3-Phospho-D-glycerate (R01518, EC 5.4.2.12). Catalysed by 2,3-bisphosphoglycerate-independent phosphoglycerate mutase: gpmI (PIECOFPK_01131).
(9) 2-Phospho-D-glycerate <=> Phosphoenolpyruvate. 2-Phospho-D-glycerate <=> Phosphoenolpyruvate + H2O (R00658, EC 4.2.1.11). Catalysed by enolase 1/2/3: eno (PIECOFPK_01641).
(10) Phosphoenolpyruvate => Pyruvate. ATP + Pyruvate <=> ADP + Phosphoenolpyruvate (R00200, EC 2.7.1.40). Catalysed by pyruvate kinase: pyk (PIECOFPK_02642).

Further reactions
* Pyruvate <=> Acetyl-CoA. 2 Reduced ferredoxin + Acetyl-CoA + CO2 + 2 H+ <=> 2 Oxidized ferredoxin + Pyruvate + CoA (R01196, EC 1.2.7.11). Catalysed by 2-oxoglutarate/2-oxoacid ferredoxin oxidoreductase subunit alpha: korA (PIECOFPK_00741); 2-oxoglutarate/2-oxoacid ferredoxin oxidoreductase subunit beta: korB (PIECOFPK_00306).
* Pyruvate + Thiamin diphosphate => 2-(alpha-Hydroxyethyl)thiamine diphosphate. Pyruvate + Thiamin diphosphate <=> 2-(alpha-Hydroxyethyl)thiamine diphosphate + CO2 (R00014, EC 1.2.4.1). Catalysed by pyruvate dehydrogenase E1 component subunit alpha: acoA (PIECOFPK_01610); pyruvate dehydrogenase E1 component subunit beta: bfmBAB (PIECOFPK_01265).
* 2-(alpha-Hydroxyethyl)thiamine diphosphate + Enzyme N6-(lipoyl)lysine <=> [Dihydrolipoyllysine-residue acetyltransferase] S-acetyldihydrolipoyllysine + Thiamin diphosphate (R03270, EC 1.2.4.1). Catalysed by pyruvate dehydrogenase E1 component subunit alpha: acoA; pyruvate dehydrogenase E1 component subunit beta: bfmBAB.
* Enzyme N6-(dihydrolipoyl)lysine <=> Enzyme N6-(lipoyl)lysine. Enzyme N6-(dihydrolipoyl)lysine + NAD+ <=> Enzyme N6-(lipoyl)lysine + NADH + H+ (R07618, EC 1.8.1.4). Catalysed by dihydrolipoyl dehydrogenase: lpd (PIECOFPK_01564).
* beta-D-Glucose => beta-D-Glucose 6-phosphate. ATP + beta-D-Glucose <=> ADP + beta-D-Glucose 6-phosphate (R01600, EC 2.7.1.2). Catalysed by glucokinase: glcK.
* alpha-D-Glucose 6-phosphate <=> beta-D-Glucose 6-phosphate (R02739, EC 5.3.1.9). Catalysed by glucose-6-phosphate isomerase: pgi.
* alpha-D-Glucose 6-phosphate <=> beta-D-Fructose 6-phosphate (R02740, EC 5.3.1.9). Catalysed by glucose-6-phosphate isomerase: pgi.
* D-Fructose 6-phosphate <=> D-Fructose 1,6-bisphosphate. Diphosphate + D-Fructose 6-phosphate <=> Orthophosphate + D-Fructose 1,6-bisphosphate (R00764, EC 2.7.1.90). Catalysed by ATP-dependent phosphofructokinase / diphosphate-dependent phosphofructokinase: pfp.
* Acetate => Acetyl-CoA. ATP + Acetate + CoA <=> AMP + Diphosphate + Acetyl-CoA (R00235, EC 6.2.1.1). Catalysed by acetyl-CoA synthetase: acsA (PIECOFPK_02676).
* D-Glucose 1-phosphate <=> alpha-D-Glucose 6-phosphate (R00959, EC 5.4.2.2). Catalysed by phosphoglucomutase: pgcA (PIECOFPK_01373).

The pathway described above: Glycolysis / Gluconeogenesis - Mycovorax composti
KEGG pathway cbam00010
Class: Metabolism > Carbohydrate metabolism

Glycolysis is the process of converting glucose into pyruvate and generating small amounts of ATP (energy) and NADH (reducing power). It is a central pathway that produces important precursor metabolites: six-carbon compounds of glucose-6P and fructose-6P and three-carbon compounds of glycerone-P, glyceraldehyde-3P, glycerate-3P, phosphoenolpyruvate, and pyruvate. Acetyl-CoA, another important precursor metabolite, is produced by oxidative decarboxylation of pyruvate. When the enzyme genes of this pathway are examined in completely sequenced genomes, the reaction steps of three-carbon compounds from glycerone-P to pyruvate form a conserved core module, which is found in almost all organisms and which sometimes contains operon structures in bacterial genomes. Gluconeogenesis is a synthesis pathway of glucose from noncarbohydrate precursors. It is essentially a reversal of glycolysis with minor variations of alternative paths.

Modules complete in this genome
* Glycolysis, core module involving three-carbon compounds (M00002)
* Glycolysis (Embden-Meyerhof pathway), glucose => pyruvate (M00001)
